Organism: Arabidopsis thaliana
Source: MapMan bin assignment (PLAZA 5.0)

Genes assigned to this bin (1):
- PDS1 (4-hydroxyphenylpyruvate dioxygenase)

MapMan bin: Redox homeostasis > tocopherol biosynthesis > 4-hydroxyphenylpyruvate dioxygenase (HPPD)
Identifier: 10.6.2
Parent bin: Redox homeostasis > tocopherol biosynthesis
